One subsystem of EMBL GEMs Phaeobacter gallaeciensis DSM 26640, a genome-scale metabolic model of Phaeobacter gallaeciensis DSM 26640: 105 reactions and 84 genes.
The model file names no subsystems; reactions are grouped by the subsystem or pathway that their identifiers have in BiGG, VMH, KEGG or MetaCyc, so a group may be only a fragment of its pathway.

1. 2-dehydro-D-gluconate reductase (NADH)
   H+ + NADH + 2-Dehydro-D-gluconate → D-Gluconate + NAD+  (cytosol)
   Genes: WP_040103902.1

2. 5-dehydro-D-gluconate reductase, EC 1.1.1.69
   5-Dehydro-D-gluconate + H+ + NADPH ⇌ D-Gluconate + NADP+  (cytosol)
   Genes: GAL_RS13280 [WP_024098084_1]

3. 2-dehydro-D-gluconate reductase (NADPH), EC 1.1.1.215
   H+ + NADPH + 2-Dehydro-D-gluconate → D-Gluconate + NADP+  (cytosol)
   Genes: WP_040103902.1

4. 2hh24dd hydratase
   H2O + 2-Hydroxyhepta-2-4-dienedioate → 2,4-Dihydroxyhept-2-enedioate  (cytosol)
   Genes: hpaH [WP_024095584_1]

5. 2,4-dihydroxyhept-2-ene-1,7-dioic acid aldolase, EC 4.1.2.52
   2,4-Dihydroxyhept-2-enedioate → Pyruvate + Succinic semialdehyde  (cytosol)
   Genes: GAL_RS00540 [WP_024095662_1]

6. 2-dehydro-3-deoxy-6-phosphogalactonate aldolase, EC 4.1.2.55
   2-Dehydro-3-deoxy-D-galactonate 6-phosphate ⇌ Glyceraldehyde 3-phosphate + Pyruvate  (cytosol)
   Genes: GAL_RS13480 [WP_024098121_1]

7. 3-hydroxycinnamate hydroxylase, EC 1.14.13.127
   3-hydroxycinnamic acid + H+ + NADH + O2 → 2,3-dihydroxicinnamic acid + H2O + NAD+  (cytosol)
   Genes: GAL_RS20375 [WP_024099482_1]

8. 2,3-dihydroxycinnamate 1,2-dioxygenase, EC 1.13.11.16
   2,3-dihydroxicinnamic acid + O2 → H+ + 2-hydroxy-6-ketononatrienedioate  (cytosol)

9. 2-hydroxy-6-ketononotrienedioate hydrolase, EC 3.7.1.14
   H2O + 2-hydroxy-6-ketononatrienedioate → Fumarate + H+ + 2-Oxopent-4-enoate  (cytosol)
   Genes: GAL_RS06295 [WP_024096750_1] or WP_081731418.1

10. 2-oxopent-4-enoate hydratase, EC 4.2.1.80
   H2O + 2-Oxopent-4-enoate → 4-Hydroxy-2-oxopentanoate  (cytosol)
   Genes: hpaH [WP_024095584_1]

11. 3-(3-hydroxy-phenyl)propionate hydroxylase, EC 1.14.13.127
   3-(3-hydroxy-phenyl)propionate + H+ + NADH + O2 → 3-(2,3-Dihydroxyphenyl)propanoate + H2O + NAD+  (cytosol)
   Genes: GAL_RS20375 [WP_024099482_1]

12. 2,3-dihydroxypheylpropionate 1,2-dioxygenase, EC 1.13.11.16
   3-(2,3-Dihydroxyphenyl)propanoate + O2 → H+ + 2-Hydroxy-6-oxonona-2,4-diene-1,9-dioate  (cytosol)

13. 2-hydroxy-6-ketonona-2,4-dienedioic acid hydrolase, EC 3.7.1.14
   H2O + 2-Hydroxy-6-oxonona-2,4-diene-1,9-dioate → H+ + 2-Oxopent-4-enoate + Succinate  (cytosol)
   Genes: GAL_RS06295 [WP_024096750_1] or WP_081731418.1

14. Arabinose-5-phosphate isomerase, EC 5.3.1.13
   D-Ribulose 5-phosphate ⇌ D-Arabinose 5-phosphate  (cytosol)
   Genes: GAL_RS17955 [WP_024098968_1]

15. N-acetylmuramate 6-phosphate hydrolase, EC 4.2.1.126
   N-acetylmuramate 6-phosphate + H2O → N-Acetyl-D-glucosamine 6-phosphate + D-Lactate  (cytosol)
   Genes: GAL_RS03085 [WP_024096130_1]

16. N-acetylglucosamine-6-phosphate deacetylase, EC 3.5.1.25
   N-Acetyl-D-glucosamine 6-phosphate + H2O → Acetate + D-Glucosamine 6-phosphate  (cytosol)
   Genes: nagA [WP_024096134_1]

17. N-Acetylneuraminate lyase, EC 4.1.3.3
   N-Acetylneuraminate → N-Acetyl-D-mannosamine + Pyruvate  (cytosol)
   Genes: GAL_RS20150 [WP_024099434_1]

18. Adenosine hydrolase, EC 3.2.2.8
   Adenosine + H2O → Adenine + D-Ribose  (cytosol)
   Genes: GAL_RS14685 [WP_024098354_1]

19. Ribokinase, EC 2.7.1.15
   ATP + D-Ribose → ADP + H+ + Alpha-D-Ribose 5-phosphate  (cytosol)
   Genes: GAL_RS17440 [WP_024098875_1]

20. Phosphopentomutase, EC 5.4.2, 5.4.2.2, 5.4.2.7
   Alpha-D-Ribose 1-phosphate ⇌ Alpha-D-Ribose 5-phosphate  (cytosol)
   Genes: GAL_RS04675 [WP_024096431_1] or GAL_RS10785 [WP_024097611_1]

21. Alcohol dehydrogenase (methanol), EC 1.1.1.244
   Methanol + NAD+ ⇌ Formaldehyde + H+ + NADH  (cytosol)
   Genes: GAL_RS05655 [WP_024096627_1]

22. Alcohol dehydrogenase (glycerol), EC 1.1.1.72
   D-Glyceraldehyde + H+ + NADH ⇌ Glycerol + NAD+  (cytosol)
   Genes: GAL_RS03440 [WP_024096199_1] or GAL_RS15930 [WP_024098591_1]

23. Glycerol kinase, EC 2.7.1.30
   ATP + Glycerol → ADP + Glycerol 3-phosphate + H+  (cytosol)
   Genes: glpK [WP_024095600_1]

24. Glycerol-3-phosphate dehydrogenase (NADP), EC 1.1.1.94
   Glycerol 3-phosphate + NADP+ ⇌ Dihydroxyacetone phosphate + H+ + NADPH  (cytosol)
   Genes: GAL_RS17690 [WP_024098923_1]

25. Alcohol dehydrogenase (butanol), EC 1.1.1, 1.1.1.-
   NAD+ + Butanol ⇌ Butanal + H+ + NADH  (cytosol)
   Genes: GAL_RS03440 [WP_024096199_1]

26. Aldehyde dehydrogenase (butanal, NAD)
   Butanal + H2O + NAD+ → Butyrate (n-C4:0) + 2 H+ + NADH  (cytosol)
   Genes: GAL_RS16350 [WP_024098666_1]

27. Acetyl-CoA:butyrate-CoA transferase, EC 2.8.3.8
   Acetyl-CoA + Butyrate (n-C4:0) → Acetate + Butanoyl-CoA  (cytosol)

28. Aldehyde dehydrogenase (phenylacetaldehyde, NAD), EC 1.2.1.5
   H2O + NAD+ + Phenylacetaldehyde ⇌ 2 H+ + NADH + Phenylacetic acid  (cytosol)
   Genes: GAL_RS00175 [WP_024095591_1] or GAL_RS18335 [WP_024099038_1]

29. Phenylacetate-CoA ligase, EC 6.2.1.30
   ATP + CoA + Phenylacetic acid → AMP + Phenylacetyl-CoA + Diphosphate  (cytosol)
   Genes: paaK [WP_024096240_1] or GAL_RS16225 [WP_024098643_1]

30. Ring 1,2-phenylacetyl-CoA epoxidase (NADPH)
   H+ + NADPH + O2 + Phenylacetyl-CoA → H2O + NADP+ + Ring 1,2-epoxyphenylacetyl-CoA  (cytosol)

31. Ring 1,2-epoxyphenylacetyl-CoA isomerase (oxepin-CoA forming)
   Ring 1,2-epoxyphenylacetyl-CoA ⇌ 2-oxepin-2(3H)-ylideneacetyl-CoA  (cytosol)
   Genes: paaG [WP_024096238_1]

32. Oxepin-CoA hydrolase/ 3-oxo-5,6-dehydrosuberyl-CoA semialdehyde dehydrogenase (NADP+)
   2-oxepin-2(3H)-ylideneacetyl-CoA + 2 H2O + NADP+ → 3-oxo-5,6-dehydrosuberyl-CoA + 2 H+ + NADPH  (cytosol)
   Genes: paaZ [WP_024096237_1]

33. 3-oxo-5,6-dehydrosuberyl-CoA thiolase, EC 2.3.1.223
   3-oxo-5,6-dehydrosuberyl-CoA + CoA → 2,3-dehydroadipyl-CoA + Acetyl-CoA  (cytosol)
   Genes: paaG [WP_024096238_1] and pcaF [WP_040104115_1]

34. 2,3-dehydroadipyl-CoA hydratase, EC 4.2.1.17
   2,3-dehydroadipyl-CoA + H2O ⇌ (3S)-3-Hydroxyadipyl-CoA  (cytosol)
   Genes: GAL_RS15110 [WP_024098437_1]

35. 3-hydroxyadipyl-CoA dehydrogenase (NAD+), EC 1.1.1.35
   (3S)-3-Hydroxyadipyl-CoA + NAD+ ⇌ H+ + NADH + 3-Oxoadipyl-CoA  (cytosol)

36. Aldehyde dehydrogenase (propanal, NADP)
   H2O + NADP+ + Propanal → 2 H+ + NADPH + Propionate (n-C3:0)  (cytosol)
   Genes: GAL_RS16350 [WP_024098666_1]

37. Acetate-CoA ligase (ADP-forming), EC 6.2.1.13
   ATP + CoA + Propionate (n-C3:0) → ADP + Phosphate + Propanoyl-CoA  (cytosol)
   Genes: acs [WP_024097521_1]

38. Pyruvate synthase
   2-Oxobutanoate + CoA + Ferredoxin (oxidized form 4:2) ⇌ CO2 + H+ + Propanoyl-CoA + Ferredoxin (reduced form 4:2)  (cytosol)

39. 4-methyl-2-oxopentaoate dehydrogenase (ferredoxin)
   4-Methyl-2-oxopentanoate + CoA + Ferredoxin (oxidized form 4:2) ⇌ CO2 + H+ + Isovaleryl-CoA + Ferredoxin (reduced form 4:2)  (cytosol)

40. 3-methyl-2-oxopentanoate dehydrogenase (ferredoxin)
   (S)-3-Methyl-2-oxopentanoate + CoA + Ferredoxin (oxidized form 4:2) ⇌ CO2 + H+ + 2-Methylbutanoyl-CoA + Ferredoxin (reduced form 4:2)  (cytosol)

41. Phosphate acetyltransferase, EC 2.3.1.8
   Phosphate + Propanoyl-CoA → CoA + Propanoyl phosphate  (cytosol)
   Genes: GAL_RS02645 [WP_024096046_1]

42. Propionate kinase, EC 2.7.2.15
   ADP + Propanoyl phosphate ⇌ ATP + Propionate (n-C3:0)  (cytosol)
   Genes: GAL_RS02650 [WP_024096047_1]

43. Allantoate amidohydrolase, EC 3.5.3.9
   Allantoate + 2 H+ + 2 H2O → CO2 + 2 Ammonium + (-)-Ureidoglycolate  (cytosol)

44. L-fucose isomerase, EC 5.3.1.3
   D Arabinose ⇌ D-Ribulose  (cytosol)
   Genes: WP_024098877.1

45. L-arabinose isomerase, EC 5.3.1.4
   L-Arabinose ⇌ L-Ribulose  (cytosol)

46. L-ribulokinase (L-ribulose), EC 2.7.1.16
   ATP + L-Ribulose → ADP + H+ + L-Ribulose 5-phosphate  (cytosol)

47. L-ribulose-phosphate 4-epimerase, EC 5.1.3.4
   L-Ribulose 5-phosphate ⇌ D-Xylulose 5-phosphate  (cytosol)
   Genes: GAL_RS05545 [WP_024096607_1]

48. 3,5-cyclic-nucleotide phosphodiesterase
   H2O + Cyclic diguanosine monophosphate → H+ + 5-Phosphoguanylyl(3->5)guanosine  (cytosol)
   Genes: GAL_RS10045 [WP_014879832_1] or GAL_RS00355 [WP_024095625_1] or GAL_RS01695 [WP_024095859_1] or GAL_RS21900 [WP_024096613_1] or GAL_RS08350 [WP_024097144_1]

49. Cytidine hydrolase, EC 3.2.2.8
   Cytidine + H2O → Cytosine + D-Ribose  (cytosol)
   Genes: GAL_RS14685 [WP_024098354_1]

50. Deoxyribokinase, EC 2.7.1.15
   ATP + Deoxyribose → 2-Deoxy-D-ribose 5-phosphate + ADP + H+  (cytosol)
   Genes: GAL_RS17440 [WP_024098875_1]

51. Deoxyribose-phosphate aldolase, EC 4.1.2.4
   2-Deoxy-D-ribose 5-phosphate → Acetaldehyde + Glyceraldehyde 3-phosphate  (cytosol)
   Genes: deoC [WP_024098665_1]

52. Aldehyde dehydrogenase (acetaldehyde, NAD), EC 1.2.1.5
   Acetaldehyde + H2O + NAD+ → Acetate + 2 H+ + NADH  (cytosol)
   Genes: GAL_RS00110 [WP_024095578_1] or GAL_RS00175 [WP_024095591_1] or GAL_RS06310 [WP_024096753_1] or GAL_RS16350 [WP_024098666_1] or GAL_RS18335 [WP_024099038_1] or GAL_RS19015 [WP_024099171_1]

53. Aldehyde dehydrogenase (acetaldehyde, NADP), EC 1.2.1.5
   Acetaldehyde + H2O + NADP+ → Acetate + 2 H+ + NADPH  (cytosol)
   Genes: GAL_RS00175 [WP_024095591_1] or GAL_RS16350 [WP_024098666_1]

54. Phosphopentomutase 2 (deoxyribose), EC 5.4.2.7
   2-Deoxy-D-ribose 1-phosphate ⇌ 2-Deoxy-D-ribose 5-phosphate  (cytosol)
   Genes: GAL_RS10785 [WP_024097611_1]

55. D(-)-tartrate dehydratase, EC 4.2.1.81
   D-tartrate → H2O + Oxaloacetate  (cytosol)
   Genes: queD [WP_024098299_1]

56. Formyl-CoA Transferase, EC 2.8.3.16
   Formyl-CoA + Oxalate ⇌ Formate + Oxalyl-CoA  (cytosol)
   Genes: GAL_RS10595 [WP_024097577_1]

57. Glycerol-2-phosphate phosphatase, EC 3.1.3.19
   Glycerol 2-phosphate + H2O → Glycerol + Phosphate  (cytosol)
   Genes: GAL_RS11245 [WP_024097705_1]

58. Galactonate dehydratase, EC 4.2.1.6
   D-Galactonate → 2-Dehydro-3-deoxy-D-galactonate + H2O  (cytosol)
   Genes: GAL_RS13480 [WP_024098121_1] or GAL_RS14895 [WP_024098393_1]

59. 2-dehydro-3-deoxygalactonokinase, EC 2.7.1.58
   2-Dehydro-3-deoxy-D-galactonate + ATP → 2-Dehydro-3-deoxy-D-galactonate 6-phosphate + ADP + H+  (cytosol)
   Genes: GAL_RS13475 [WP_024098120_1]

60. A-galactosidase (melibiose), EC 3.2.1.22
   H2O + Melibiose → D-Galactose + D-Glucose  (cytosol)
   Genes: GAL_RS13460 [WP_024098117_1]

61. Galactokinase, EC 2.7.1.6
   ATP + D-Galactose ⇌ ADP + Alpha-D-Galactose 1-phosphate + H+  (cytosol)

62. UDPglucose--hexose-1-phosphate uridylyltransferase, EC 2.7.7.12
   Alpha-D-Galactose 1-phosphate + UDPglucose ⇌ D-Glucose 1-phosphate + UDPgalactose  (cytosol)

63. Phosphoglucomutase, EC 5.4.2.5
   D-Glucose 1-phosphate ⇌ D-Glucose 6-phosphate  (cytosol)
   Genes: GAL_RS04675 [WP_024096431_1] or gpmI [WP_024098566_1]

64. Alpha,alpha-trehalose-phosphate synthase (UDP-forming), EC 2.4.1.15
   D-Glucose 6-phosphate + UDPglucose → H+ + Alpha,alpha'-Trehalose 6-phosphate + UDP  (cytosol)

65. Trehalose-6-phosphate hydrolase, EC 3.2.1.93
   H2O + Alpha,alpha'-Trehalose 6-phosphate → D-Glucose 6-phosphate + D-Glucose  (cytosol)
   Genes: GAL_RS13205 [WP_024098069_1]

66. Xylose isomerase, EC 5.3.1.5
   D-Glucose ⇌ D-Fructose  (cytosol)
   Genes: xylA [WP_024097421_1]

67. Hexokinase (D-fructose:ATP), EC 2.7.1.4
   ATP + D-Fructose → ADP + D-Fructose 6-phosphate + H+  (cytosol)
   Genes: GAL_RS02550 [WP_024096027_1] or GAL_RS03030 [WP_024096119_1]

68. UDPglucose 4-epimerase, EC 5.1.3.2
   UDPglucose ⇌ UDPgalactose  (cytosol)
   Genes: GAL_RS21505 [WP_024099276_1] or galE [WP_040104330_1]

69. Glucuronate isomerase (D-glucuronate), EC 5.3.1.12
   D-Glucuronate ⇌ D-Fructuronate  (cytosol)

70. Mannonate oxidoreductase, EC 1.1.1.57
   D-Mannonate + NAD+ ⇌ D-Fructuronate + H+ + NADH  (cytosol)
   Genes: GAL_RS10185 [WP_024097501_1]

71. Hydroxypyruvate isomerase, EC 5.3.1.22
   Hydroxypyruvate ⇌ 2-Hydroxy-3-oxopropanoate  (cytosol)
   Genes: GAL_RS00335 [WP_024095622_1]

72. Tartronate semialdehyde reductase, EC 1.1.1.60
   2-Hydroxy-3-oxopropanoate + H+ + NADH ⇌ (R)-Glycerate + NAD+  (cytosol)
   Genes: GAL_RS09340 [WP_024097337_1] or GAL_RS13565 [WP_024098138_1]

73. Hydroxypyruvate reductase (NADH), EC 1.1.1.81
   H+ + Hydroxypyruvate + NADH → (R)-Glycerate + NAD+  (cytosol)
   Genes: GAL_RS03765 [WP_024096263_1] or serA [WP_024098977_1] or WP_040103902.1 or GAL_RS02910 [WP_040104215_1]

74. Hydroxypyruvate reductase (NADPH), EC 1.1.1.81
   H+ + Hydroxypyruvate + NADPH → (R)-Glycerate + NADP+  (cytosol)
   Genes: GAL_RS03765 [WP_024096263_1] or WP_040103902.1

75. Ketoinositol reductase
   Myo-Inositol + NADP+ ⇌ H+ + NADPH + 2-Inosose  (cytosol)
   Genes: GAL_RS03065 [WP_024096126_1] or iolG [WP_024098135_1]

76. B-galactosidase, EC 3.2.1.23
   H2O + Lactose → D-Galactose + D-Glucose  (cytosol)
   Genes: GAL_RS13490 [WP_024098123_1]

77. Lactaldehyde dehydrogenase, EC 1.2.1.22
   H2O + L-Lactaldehyde + NAD+ → 2 H+ + L-Lactate + NADH  (cytosol)
   Genes: GAL_RS00110 [WP_024095578_1] or GAL_RS15930 [WP_024098591_1] or GAL_RS16350 [WP_024098666_1]

78. Lacaldehyde reductase (S-propane-1,2-diol forming), EC 1.1.1.77
   H+ + L-Lactaldehyde + NADH ⇌ (S)-Propane-1,2-diol + NAD+  (cytosol)

79. 2-methylcitrate dehydratase, EC 4.2.1.79
   2-Methylcitrate → Cis-2-Methylaconitate + H2O  (cytosol)

80. 2-methylisocitrate dehydratase, EC 4.2.1.99
   Cis-2-Methylaconitate + H2O ⇌ Methylisocitrate  (cytosol)
   Genes: acnA [WP_024096957_1]

81. Maltodextrin glucosidase (maltoheptaose), EC 3.2.1.20
   H2O + Maltoheptaose → D-Glucose + Maltohexaose  (cytosol)
   Genes: GAL_RS13205 [WP_024098069_1]

82. Maltodextrin glucosidase (maltohexaose), EC 3.2.1.20
   H2O + Maltohexaose → D-Glucose + Maltopentaose  (cytosol)
   Genes: GAL_RS13205 [WP_024098069_1]

83. Maltodextrin glucosidase (maltopentaose), EC 3.2.1.74
   H2O + Maltopentaose → D-Glucose + Maltotetraose  (cytosol)
   Genes: GAL_RS13205 [WP_024098069_1]

84. Maltodextrin glucosidase (maltotetraose)
   H2O + Maltotetraose → D-Glucose + Maltotriose  (cytosol)
   Genes: GAL_RS13205 [WP_024098069_1]

85. Maltodextrin glucosidase (maltotriose), EC 3.2.1.20
   H2O + Maltotriose → D-Glucose + Maltose  (cytosol)
   Genes: GAL_RS13205 [WP_024098069_1]

86. Methylmalonyl-CoA mutase
   Succinyl-CoA → (S)-Methylmalonyl-CoA  (cytosol)
   Genes: scpA [WP_024096709_1]

87. Methylmalonyl-CoA epimerase, EC 5.1.99.1
   (R)-Methylmalonyl-CoA ⇌ (S)-Methylmalonyl-CoA  (cytosol)
   Genes: mce [WP_014875354_1] or GAL_RS02085 [WP_024095933_1]

88. Methylmalonyl-CoA mutase, EC 5.4.99.2
   Succinyl-CoA → (R)-Methylmalonyl-CoA  (cytosol)
   Genes: scpA [WP_024096709_1]

89. D-mannonate hydrolyase, EC 4.2.1.8
   D-Mannonate → 2-Dehydro-3-deoxy-D-gluconate + H2O  (cytosol)

90. 2-dehydro-3-deoxygluconokinase, EC 2.7.1.45
   2-Dehydro-3-deoxy-D-gluconate + ATP → 2-Dehydro-3-deoxy-D-gluconate 6-phosphate + ADP + H+  (cytosol)
   Genes: GAL_RS20280 [WP_024099463_1]

91. Phosphoglycolate phosphatase, EC 3.1.3.18
   2-Phosphoglycolate + H2O → Glycolate + Phosphate  (cytosol)
   Genes: GAL_RS01625 [WP_024095845_1] or GAL_RS02455 [WP_024096008_1] or GAL_RS12050 [WP_024097854_1]

92. Glycolate oxidase
   Glycolate + Ubiquinone-8 → Glyoxylate + Ubiquinol-8  (cytosol)
   Genes: (GAL_RS02225 [WP_024095964_1] and GAL_RS02230 [WP_024095965_1]) or (GAL_RS02225 [WP_024095964_1] and GAL_RS02230 [WP_024095965_1] and glcF [WP_024095966_1])

93. Glycolate oxidase
   Glycolate + Menaquinone 8 → Glyoxylate + Menaquinol 8  (cytosol)
   Genes: (GAL_RS02225 [WP_024095964_1] and GAL_RS02230 [WP_024095965_1]) or (GAL_RS02225 [WP_024095964_1] and GAL_RS02230 [WP_024095965_1] and glcF [WP_024095966_1])

94. Glycolate oxidase
   2-Demethylmenaquinone 8 + Glycolate → 2-Demethylmenaquinol 8 + Glyoxylate  (cytosol)
   Genes: (GAL_RS02225 [WP_024095964_1] and GAL_RS02230 [WP_024095965_1]) or (GAL_RS02225 [WP_024095964_1] and GAL_RS02230 [WP_024095965_1] and glcF [WP_024095966_1])

95. Phosphomannomutase, EC 5.4.2.8
   D-Mannose 1-phosphate ⇌ D-Mannose 6-phosphate  (cytosol)
   Genes: GAL_RS04675 [WP_024096431_1] or GAL_RS17615 [WP_040104326_1]

96. Sucrose hydrolyzing enzyme, EC 3.2.1.48
   H2O + Sucrose → D-Fructose + D-Glucose  (cytosol)
   Genes: GAL_RS13205 [WP_024098069_1]

97. Taurine dioxygenase, EC 1.14.11.17
   2-Oxoglutarate + O2 + Taurine → Aminoacetaldehyde + CO2 + H+ + Sulfite + Succinate  (cytosol)
   Genes: GAL_RS06205 [WP_024096732_1]

98. Alpha,alpha-trehalase, EC 3.2.1.28
   H2O + Trehalose → 2 D-Glucose  (cytosol)

99. Uridine hydrolase, EC 3.2.2.3
   H2O + Uridine → D-Ribose + Uracil  (cytosol)
   Genes: GAL_RS14685 [WP_024098354_1]

100. Xylose isomerase, EC 5.3.1.5
   D-Xylose ⇌ D-Xylulose  (cytosol)
   Genes: xylA [WP_024097421_1]

101. Xylulokinase, EC 2.7.1.17
   ATP + D-Xylulose → ADP + H+ + D-Xylulose 5-phosphate  (cytosol)
   Genes: xylB [WP_024097420_1]

102. Gamma-glutamyl-gamma aminobutyric acid dehydrogenase, EC 1.2.1.-
   Gamma-glutamyl-gamma-butyraldehyde + H2O + NADP+ ⇌ Gamma-glutamyl-gamma aminobutyric acid + 2 H+ + NADPH  (cytosol)
   Genes: GAL_RS00110 [WP_024095578_1]

103. Gamma-glutamyl-gamma-aminobutyric acid hydrolase, EC 3.5.1.94
   Gamma-glutamyl-gamma aminobutyric acid + H2O → 4-Aminobutanoate + L-Glutamate  (cytosol)
   Genes: GAL_RS12210 [WP_024097886_1]

104. Gamma glutamyl putrescine synthase, EC 6.3.1.11
   ATP + L-Glutamate + Putrescine → ADP + Gamma-glutamyl-putrescine + H+ + Phosphate  (cytosol)
   Genes: GAL_RS11385 [WP_024097732_1]

105. Gamma glutamyl putrescine oxidase
   Gamma-glutamyl-putrescine + H2O + O2 → Gamma-glutamyl-gamma-butyraldehyde + Hydrogen peroxide + Ammonium  (cytosol)
   Genes: GAL_RS11400 [WP_024097735_1]

Genes: WP_040103902.1, hpaH, GAL_RS20375, GAL_RS13280, GAL_RS17955, acs, GAL_RS03085, GAL_RS20150, GAL_RS14685, nagA, GAL_RS05655, GAL_RS03440, GAL_RS15930, GAL_RS00175, GAL_RS18335, GAL_RS00110, GAL_RS06310, GAL_RS16350, GAL_RS19015, WP_024098877.1, GAL_RS10045, GAL_RS00355, GAL_RS01695, GAL_RS21900, GAL_RS08350, GAL_RS13475, GAL_RS20280, GAL_RS13480, GAL_RS15110, GAL_RS00540, GAL_RS17440, deoC, queD, GAL_RS10595, GAL_RS11245, GAL_RS17690, GAL_RS14895, GAL_RS13460, GAL_RS12210, GAL_RS11400, GAL_RS11385, GAL_RS02225, GAL_RS02230, glcF, glpK, GAL_RS02550, GAL_RS03030, GAL_RS06295, WP_081731418.1, GAL_RS00335, GAL_RS03765, serA, GAL_RS02910, GAL_RS03065, iolG, GAL_RS13490, GAL_RS10185, acnA, GAL_RS13205, mce, GAL_RS02085, scpA, paaZ, paaG, pcaF, paaK, GAL_RS16225, GAL_RS01625, GAL_RS02455, GAL_RS12050, GAL_RS04675, gpmI, GAL_RS17615, GAL_RS02650, GAL_RS10785, GAL_RS02645, GAL_RS05545, GAL_RS06205, GAL_RS09340, GAL_RS13565, GAL_RS21505, galE, xylA, xylB

Subsystem: Alternate Carbon Metabolism